Xylan degradation in Protaetiibacter larvae

Class: Glycan degradation. Proteins placed by automatic annotation (unreviewed entries).

Other members. Genes: FLP23_03725 (A0A5C1Y789)
